# beta-Lactam resistance - Kluyvera genomosp. 3
KEGG pathway kgn01501
Organism: Kluyvera genomosp. 3 (Prokaryotes > Bacteria > Enterobacteria > Kluyvera)
Derived from the reference map by orthology, which does not show that the pathway is active here.
Only part of this genome's gene assignments is listed here.
Class: Human Diseases > Drug resistance: antimicrobial

The beta-lactam antibiotics are the most widely used group of antibiotics, which exert their effect by interfering with the structural crosslinking of peptidoglycans in bacterial cell walls. Over the past decades, a rapid increase in the number of beta-lactam-resistant clinical isolates is observed. Bacterial resistance to beta-lactam antibiotics can be achieved by any of the following strategies: producing inactivating enzymes called beta-lactamases, altering the beta-lactam targets of penicillin-binding proteins (PBPs), reducing transport of beta-lactams into the periplasmic space via changes in porins, and using the mechanisms for exclusion of beta-lactams by way of efflux pumps. Resistance may result from intrinsic properties of organisms, through gene mutations, and through plasmid- and transposon-specified genes.

Interactions and regulation (reference wiring, genes placed by orthology):
  blaCTX-M inhibits beta-Lactam antibiotics.
  beta-Lactam antibiotics inhibits mrcA, mrdA, GY169_12965 [ftsI]/GY169_19585 [ftsI] and the complex of acrA + tolC/mdtQ.
  beta-Lactam antibiotics indirectly activates ampG and oppB group (oppB, oppC, oppF, GY169_10655 [oppD]).
  oppB group indirectly activates nagZ.
  ampG indirectly activates nagZ.

Genes:
  nagZ (GY169_12805): (GenBank) beta-N-acetylhexosaminidase [K01207; EC 3.2.1.52]
  acrA (GY169_17670): multidrug efflux RND transporter periplasmic adaptor subunit AcrA [K03585]
  GY169_12965: peptidoglycan synthase [K03587; EC 3.4.16.4]
  GY169_19585: peptidoglycan glycosyltransferase FtsI [K03587; EC 3.4.16.4]
  mrcA (GY169_02165): (GenBank) peptidoglycan glycosyltransferase/peptidoglycan DD-transpeptidase MrcA [K05366; EC 2.4.99.28, 3.4.16.4]
  mrdA (GY169_09295): (GenBank) penicillin-binding protein 2 [K05515; EC 3.4.16.4]
  mrdA (GY169_17055): (GenBank) peptidoglycan DD-transpeptidase MrdA [K05515; EC 3.4.16.4]
  ampG (GY169_17935): MFS transporter, PAT family, beta-lactamase induction signal transducer AmpG [K08218]
  oppF (GY169_10660): oligopeptide transport system ATP-binding protein [K10823]
  tolC (GY169_03650): outer membrane protein [K12340]
  oppB (GY169_10645): oligopeptide transport system permease protein [K15581]
  oppC (GY169_10650): oligopeptide transport system permease protein [K15582]
  GY169_10655: ABC transporter ATP-binding protein [K15583]
  mdtQ (GY169_08015): multidrug resistance outer membrane protein MdtQ [K18139]
  blaCTX-M (GY169_06710): (GenBank) CTX-M family class A extended-spectrum beta-lactamase [K18767; EC 3.5.2.6]
